Organism: Eubacterium ramulus. Proteins placed by automatic annotation (unreviewed entries).

Sub-pathway: D-glyceraldehyde 3-phosphate and glycerone phosphate from D-tagatose 6-phosphate
Step 1 of 2: tagatose-6-phosphate kinase (EC 2.7.1.144). Genes: LG34_16005 (A0A2V1JLG2)
  D-tagatofuranose 6-phosphate + ATP = D-tagatofuranose 1,6-bisphosphate + ADP + H(+) [RHEA:12420]

Pathway: D-tagatose 6-phosphate degradation (carbohydrate metabolism) in Eubacterium ramulus.
